Organism: Burkholderia dolosa. Proteins placed by automatic annotation (unreviewed entries).

Sub-pathway: L-serine from 3-phospho-D-glycerate
Step 2 of 3: phosphoserine transaminase (EC 2.6.1.52). Genes: serC (I6K02_11170, A0A892I6R0)
  O-phospho-L-serine + 2-oxoglutarate = 3-phosphooxypyruvate + L-glutamate [RHEA:14329]
  4-(phosphooxy)-L-threonine + 2-oxoglutarate = (R)-3-hydroxy-2-oxo-4-phosphooxybutanoate + L-glutamate [RHEA:16573]
Step 3 of 3: phosphoserine phosphatase (EC 3.1.3.3). Genes: serB (I6K02_15130, A0A892I4X9)
  O-phospho-D-serine + H2O = D-serine + phosphate [RHEA:24873]
  O-phospho-L-serine + H2O = L-serine + phosphate [RHEA:21208]

Pathway: L-serine biosynthesis (amino-acid biosynthesis) in Burkholderia dolosa.
